# Protein homeostasis > ubiquitin-proteasome system > ubiquitin-fold protein conjugation > Cullin-based ubiquitylation complexes > CUL4-DDB1 E3 ubiquitin ligase complexes > substrate adaptor activities > substrate adaptor (ASG2)

Organism: Eragrostis curvula
Source: MapMan bin assignment (PLAZA 5.0)

Genes assigned to this bin (1):
- EJB05_07773

Identifier: 19.2.2.8.3.4.3
Parent bin: Protein homeostasis > ubiquitin-proteasome system > ubiquitin-fold protein conjugation > Cullin-based ubiquitylation complexes > CUL4-DDB1 E3 ubiquitin ligase complexes > substrate adaptor activities
